Type V secretion system in Telluria mixta ACM 1762

Genome GCF_029223865.1 (Betaproteobacteria); 2 of 4 orthologous groups present.

- FhaC, Two-partner (type Vb) secretion system  protein, HlyB/FhaC/ShlB/HecB family (COG2831): P0M04_RS16795 (WP_259452759.1, 524 aa), P0M04_RS22965 (WP_259449467.1, 544 aa)
- TamB, Autotransporter translocation and assembly protein TamB (COG2911): P0M04_RS05895 (WP_259448021.1, 1490 aa)
Not found in this genome: Hia (COG5295), EstA (COG5571)
